Protein lipoylation via endogenous pathway in Scytalidium lignicola

Class: Protein modification. Proteins placed by automatic annotation (unreviewed entries).

Other members. Genes: B7463_g921 (A0A3E2HPR7)
